Organism: Alishewanella aestuarii B11. Proteins placed by automatic annotation (unreviewed entries).

Sub-pathway: precorrin-2 from uroporphyrinogen III
Step 1 of 1: uroporphyrinogen-III C-methyltransferase (EC 2.1.1.107); precorrin-2 dehydrogenase (EC 1.3.1.76); sirohydrochlorin ferrochelatase (EC 4.99.1.4). Genes: cysG (AEST_02030, J2IHE0)
  uroporphyrinogen III + 2 S-adenosyl-L-methionine = precorrin-2 + 2 S-adenosyl-L-homocysteine + H(+) [RHEA:32459]
  precorrin-2 + NAD(+) = sirohydrochlorin + NADH + 2 H(+) [RHEA:15613]
  siroheme + 2 H(+) = sirohydrochlorin + Fe(2+) [RHEA:24360]

Not placed at a step:
Other members. Genes: AEST_00250 (J2IJJ3)

Pathway: siroheme biosynthesis (porphyrin-containing compound metabolism) in Alishewanella aestuarii B11.
